Organism: Cellulosimicrobium cellulans F16. Proteins placed by automatic annotation (unreviewed entries).

Sub-pathway: L-serine from 3-phospho-D-glycerate
Step 1 of 3: phosphoglycerate dehydrogenase (EC 1.1.1.95); 2-oxoglutarate reductase (EC 1.1.1.399). Genes: M768_17840 (A0A0M0F2W3)
  (2R)-3-phosphoglycerate + NAD(+) = 3-phosphooxypyruvate + NADH + H(+) [RHEA:12641]
  (R)-2-hydroxyglutarate + NAD(+) = 2-oxoglutarate + NADH + H(+) [RHEA:49612]
Step 2 of 3: phosphoserine transaminase (EC 2.6.1.52). Genes: M768_08845 (A0A0M0FAH6)
  O-phospho-L-serine + 2-oxoglutarate = 3-phosphooxypyruvate + L-glutamate [RHEA:14329]
  4-(phosphooxy)-L-threonine + 2-oxoglutarate = (R)-3-hydroxy-2-oxo-4-phosphooxybutanoate + L-glutamate [RHEA:16573]
Step 3 of 3: phosphoserine phosphatase (EC 3.1.3.3). Genes: M768_15265 (A0A0M0F430)
  O-phospho-D-serine + H2O = D-serine + phosphate [RHEA:24873]
  O-phospho-L-serine + H2O = L-serine + phosphate [RHEA:21208]

Pathway: L-serine biosynthesis (amino-acid biosynthesis) in Cellulosimicrobium cellulans F16.
